Pentose and glucuronate interconversions in Bacillus licheniformis ERR2221106
Subsystem of AGORA2 Bacillus licheniformis ERR2221106, a genome-scale metabolic model of Bacillus licheniformis ERR2221106, version 2.01. It holds 14 reactions and 18 genes.

1. 2,5-dioxopentanoate:NADP+ 5-oxidoreductase (25DOPOX), EC 1.2.1.3, 1.2.1.26
   2,5-Dioxopentanoate + Water + Nicotinamide adenine dinucleotide phosphate <-> 2-Oxoglutarate + 2 proton + Nicotinamide adenine dinucleotide phosphate - reduced  (cytosol)
   Genes: ERR2221106.contigs.RAST.CDS.560

2. L-arabinitol:NADP oxidoreductase (ABTOXy), EC 1.1.1.21
   L-arabinitol + Nicotinamide adenine dinucleotide phosphate <-> L-arabinose + proton + Nicotinamide adenine dinucleotide phosphate - reduced  (cytosol)
   Genes: ERR2221106.contigs.RAST.CDS.2008 or ERR2221106.contigs.RAST.CDS.4120

3. L-arabinose isomerase (ARAI), EC 5.3.1.4
   L-arabinose <-> L-Ribulose  (cytosol)
   Genes: ERR2221106.contigs.RAST.CDS.4318 or ERR2221106.contigs.RAST.CDS.345

4. altronate hydrolase (ALTRH), EC 4.2.1.7
   D-Altronate -> 2-Dehydro-3-deoxy-D-gluconate + Water  (cytosol)
   Genes: ERR2221106.contigs.RAST.CDS.1992

5. 2-dehydro-3-deoxygluconokinase (DDGLK), EC 2.7.1.178, 2.7.1.45
   2-Dehydro-3-deoxy-D-gluconate + ATP -> 2-Dehydro-3-deoxy-D-gluconate 6-phosphate + ADP + proton  (cytosol)
   Genes: ERR2221106.contigs.RAST.CDS.2881 or ERR2221106.contigs.RAST.CDS.3145

6. glucuronate isomerase (D-glucuronate) (GUI1), EC 5.3.1.12
   D-glucuronate <-> D-Fructuronate  (cytosol)
   Genes: ERR2221106.contigs.RAST.CDS.1996

7. Mannonate oxidoreductase (MANAO), EC 1.1.1.57
   D-Mannonate + Nicotinamide adenine dinucleotide <-> D-Fructuronate + proton + Nicotinamide adenine dinucleotide - reduced  (cytosol)
   Genes: ERR2221106.contigs.RAST.CDS.3742 or ERR2221106.contigs.RAST.CDS.400

8. glucuronate isomerase (D-galacturonate) (GUI2), EC 5.3.1.12
   D-Galacturonate <-> D-Tagaturonate  (cytosol)
   Genes: ERR2221106.contigs.RAST.CDS.1996

9. tagaturonate reductase (TAGURr), EC 1.1.1.58
   D-Altronate + Nicotinamide adenine dinucleotide <-> proton + Nicotinamide adenine dinucleotide - reduced + D-Tagaturonate  (cytosol)
   Genes: ERR2221106.contigs.RAST.CDS.1993

10. D-mannonate hydrolyase (MNNH), EC 4.2.1.8
   D-Mannonate -> 2-Dehydro-3-deoxy-D-gluconate + Water  (cytosol)
   Genes: ERR2221106.contigs.RAST.CDS.3743 or ERR2221106.contigs.RAST.CDS.401

11. L-ribulose-phosphate 4-epimerase (RBP4E), EC 5.1.3.4
   L-Ribulose 5-phosphate <-> D-xylulose 5-phosphate(2-)  (cytosol)
   Genes: ERR2221106.contigs.RAST.CDS.344 or ERR2221106.contigs.RAST.CDS.4316

12. Rhamnulokinase (RMK2), EC 2.7.1.5
   ATP + L-xylulose <-> ADP + proton + L-Xylulose 1-phosphate  (cytosol)
   Genes: ERR2221106.contigs.RAST.CDS.2042

13. UDPglucoseNAD+ oxidoreductase (UDPGDr), EC 1.1.1.22
   Water + 2 Nicotinamide adenine dinucleotide + UDPglucose <-> 3 proton + 2 Nicotinamide adenine dinucleotide - reduced + UDP-D-glucuronate  (cytosol)

14. xylose isomerase (XYLI1), EC 5.3.1.5
   aldehydo-D-xylose <-> D-xylulose  (cytosol)
   Genes: ERR2221106.contigs.RAST.CDS.2908

Genes: ERR2221106.contigs.RAST.CDS.560, ERR2221106.contigs.RAST.CDS.2008, ERR2221106.contigs.RAST.CDS.4120, ERR2221106.contigs.RAST.CDS.1992, ERR2221106.contigs.RAST.CDS.4318, ERR2221106.contigs.RAST.CDS.345, ERR2221106.contigs.RAST.CDS.2881, ERR2221106.contigs.RAST.CDS.3145, ERR2221106.contigs.RAST.CDS.1996, ERR2221106.contigs.RAST.CDS.3742, ERR2221106.contigs.RAST.CDS.400, ERR2221106.contigs.RAST.CDS.3743, ERR2221106.contigs.RAST.CDS.401, ERR2221106.contigs.RAST.CDS.344, ERR2221106.contigs.RAST.CDS.4316, ERR2221106.contigs.RAST.CDS.2042, ERR2221106.contigs.RAST.CDS.1993, ERR2221106.contigs.RAST.CDS.2908